Carbohydrate-active enzymes of one genome, by CAZy family (locus or protein name [GenBank protein]).
Glycoside Hydrolases (GH) in 42 proteins; GlycosylTransferases (GT) in 47 proteins; Polysaccharide Lyases (PL) in 6 proteins; Carbohydrate Esterases (CE) in 2 proteins; Auxiliary Activitys (AA) in 1 proteins; Carbohydrate-Binding Modules (CBM) in 10 proteins

GH3 (5): QQL38_15930 [XVK43971.1]; QQL38_16630 (NagZ) [XVK44100.1]; QQL38_15240 [XVK43846.1]; QQL38_20575 (BglX) [XVK44831.1]; QQL38_08985 [XVK48434.1]
GH8 (1): QQL38_04450 (BcsZ) [XVK46739.1]
GH10 (1): QQL38_23120 [XVK45298.1]
GH13 (4): QQL38_12885 [XVK48294.1]; QQL38_12890 (TreS) [XVK48295.1]; QQL38_14155 (TreS) [XVK43662.1]; QQL38_15040 [XVK43814.1]
GH15 (2): QQL38_14995 [XVK43805.1]; QQL38_11730 [XVK48078.1]
GH17+GT2 (2): QQL38_06745 [XVK47163.1]; QQL38_06750 [XVK47164.1]
GH18+CBM12 (1): QQL38_24690 [XVK45574.1]
GH19 (2): QQL38_23495 [XVK45363.1]; QQL38_25640 [XVK45748.1]
GH23 (4): QQL38_06430 (MltF) [XVK47107.1]; QQL38_10510 [XVK47851.1]; QQL38_06005 [XVK47029.1]; QQL38_16695 [XVK44113.1]
GH23+CBM50+CBM50+CBM50 (1): QQL38_08885 [XVK47554.1]
GH25 (1): QQL38_25055 [XVK45645.1]
GH32 (1): QQL38_03755 [XVK46611.1]
GH33 (1): QQL38_17875 [XVK44337.1]
GH39 (1): QQL38_16750 [XVK44124.1]
GH68 (2): QQL38_10720 [XVK47890.1]; QQL38_03730 [XVK46606.1]
GH73 (1): QQL38_17690 (FlgJ) [XVK44301.1]
GH77 (1): QQL38_15035 (MalQ) [XVK43813.1]
GH102 (1): QQL38_04430 [XVK46735.1]
GH103 (2): QQL38_22410 [XVK45169.1]; QQL38_22440 (MltB) [XVK45175.1]
GH128 (1): QQL38_15230 [XVK43844.1]
GH186 (2): QQL38_26325 [XVK45872.1]; QQL38_01845 [XVK46256.1]
GHnc (2): QQL38_03865 [XVK46633.1]; QQL38_07395 [XVK47283.1]
GT2 (15): QQL38_05320 (Alg8) [XVK48405.1]; QQL38_04670 [XVK46777.1]; QQL38_04440 (BcsA) [XVK46737.1]; QQL38_15070 [XVK43820.1]; QQL38_01850 (MdoH) [XVK46257.1]; QQL38_02130 [XVK46312.1]; QQL38_04635 [XVK48401.1]; QQL38_04610 [XVK48400.1]; QQL38_05730 [XVK46976.1]; QQL38_26430 [XVK45892.1]; QQL38_16335 [XVK44041.1]; QQL38_17670 [XVK44297.1]; QQL38_13840 (ArnC) [XVK43602.1]; QQL38_10900 [XVK47925.1]; QQL38_16355 [XVK44045.1]
GT2+GT2 (3): QQL38_04620 [XVK46768.1]; QQL38_17675 [XVK44298.1]; QQL38_04650 [XVK46773.1]
GT4 (7): QQL38_16360 [XVK44046.1]; QQL38_16365 [XVK44047.1]; QQL38_16370 [XVK44048.1]; QQL38_16745 [XVK44123.1]; QQL38_16755 [XVK44125.1]; QQL38_02630 [XVK46409.1]; QQL38_02590 [XVK46401.1]
GT5 (1): QQL38_15025 (GlgA) [XVK43811.1]
GT9 (2): QQL38_02585 (WaaC) [XVK46400.1]; QQL38_02580 (WaaF) [XVK46399.1]
GT19 (1): QQL38_06870 (LpxB) [XVK47188.1]
GT28 (1): QQL38_21130 (MurG) [XVK44936.1]
GT30 (1): QQL38_02695 (WaaA) [XVK46422.1]
GT32 (1): QQL38_05265 [XVK46890.1]
GT35 (1): QQL38_01830 [XVK46253.1]
GT51 (4): QQL38_01965 [XVK46279.1]; QQL38_22560 (PbpC) [XVK45196.1]; QQL38_04205 (MrcB) [XVK46697.1]; QQL38_24535 (MtgA) [XVK45543.1]
GT73 (1): QQL38_12920 [XVK48301.1]
GT83 (1): QQL38_13855 (ArnT) [XVK43605.1]
GT104 (1): QQL38_18525 (EarP) [XVK44454.1]
GT119 (2): QQL38_21135 (FtsW) [XVK48524.1]; QQL38_22445 (RodA) [XVK48536.1]
GTnc (3): QQL38_05140 [XVK46867.1]; QQL38_02645 [XVK46412.1]; QQL38_17805 [XVK44323.1]
PL1 (1): QQL38_19665 [XVK44666.1]
PL3 (1): QQL38_05980 [XVK47024.1]
PL5 (1): QQL38_05290 [XVK46895.1]
PL7 (2): QQL38_17195 [XVK44207.1]; QQL38_02520 [XVK46387.1]
PL9 (1): QQL38_04280 [XVK46707.1]
CE4 (1): QQL38_09145 (PuuE) [XVK47599.1]
CE11 (1): QQL38_21100 (LpxC) [XVK44930.1]
AA10 (1): QQL38_14360 [XVK48469.1]
CBM48+GH13 (3): QQL38_15030 (TreZ) [XVK43812.1]; QQL38_15050 (GlgX) [XVK43816.1]; QQL38_12895 (GlgB) [XVK48296.1]
CBM50 (4): QQL38_02835 [XVK46447.1]; QQL38_25550 (LysM) [XVK45732.1]; QQL38_06955 [XVK47204.1]; QQL38_00085 [XVK45933.1]
CBMnc+CBMnc (1): QQL38_13880 [XVK43610.1]

Name of this entry: Pseudomonas syringae LS1.